A KEGG organism pathway
Organism: Candidatus Lokiarchaeum ossiferum (Prokaryotes > Archaea > Promethearchaeota > Lokiarchaeum)
Derived from the reference map by orthology, which does not show that the pathway is active here.

[Genes]
- NEF87_003013: Protein translocase subunit SecY [K03076]
- NEF87_001168: Signal recognition particle receptor FtsY [K03110]
- NEF87_003504: Signal recognition particle 54 kDa protein [K03106; EC 3.6.5.4]
- NEF87_004017: Signal recognition particle 54 kDa protein [K03106; EC 3.6.5.4]
- NEF87_000105: hypothetical protein [K03118]
- NEF87_000442: hypothetical protein [K11903]

Name of this pathway: Bacterial secretion system - Candidatus Lokiarchaeum ossiferum
KEGG pathway lob03070
Class: Environmental Information Processing > Membrane transport
